# Col4a3
Organism: Mus musculus (translated from human by orthology)
Evidence: text mining, prediction, high-throughput screens or automatic expansion of pathway diagrams; not curated as such by hand
Identifier: Q9QZS0
Protein name: Collagen alpha-3(IV) chain

Text-mined or predicted regulation:
- Lmx1b induces transcription of Col4a3 [GEREDB; PMID 11175791]
- Tp53 (Cellular tumor antigen p53) induces transcription of Col4a3 [GEREDB, PAZAR, DoRothEA confidence D; PMID 18549324]
- Transcription factors without a cited paper, each regulates transcription of Col4a3: Cebpa, Ctcf, Foxa1, Hnf4a, Sox2, Tfap2c [PAZAR, DoRothEA confidence D]; Otx2 [ReMap, DoRothEA confidence D]; Runx1 [HOCOMOCO, PAZAR, DoRothEA confidence C]